Organism: Oryza sativa ssp. indica
Source: MapMan bin assignment (PLAZA 5.0)

Genes assigned to this bin (1):
- OsR498G0816174900.01

MapMan bin: Cellular respiration > glycolysis > cytosolic glycolysis > glyceraldehyde 3-phosphate dehydrogenase activities > NADP-dependent glyceraldehyde 3-phosphate dehydrogenase
Identifier: 2.1.1.4.2
Parent bin: Cellular respiration > glycolysis > cytosolic glycolysis > glyceraldehyde 3-phosphate dehydrogenase activities
